# Sulfur metabolism - Phytobacter sp. MRY16-398
KEGG pathway mety00920
Organism: Phytobacter sp. MRY16-398 (Prokaryotes > Bacteria > Enterobacteria > Phytobacter)
Derived from the reference map by orthology, which does not show that the pathway is active here.
Class: Metabolism > Energy metabolism

Sulfur is an essential element for life and the metabolism of organic sulfur compounds plays an important role in the global sulfur cycle. Sulfur occurs in various oxidation states ranging from +6 in sulfate to -2 in sulfide (H2S). Sulfate reduction can occur in both an energy consuming assimilatory pathway and an energy producing dissimilatory pathway. The assimilatory pathway, which is found in a wide range of organisms, produces reduced sulfur compounds for the biosynthesis of S-containing amino acids and does not lead to direct excretion of sulfide. In the dissimilatory pathway, which is restricted to obligatory anaerobic bacterial and archaeal lineages, sulfate (or sulfur) is the terminal electron acceptor of the respiratory chain producing large quantities of inorganic sulfide. Both pathways start from the activation of sulfate by reaction with ATP to form adenylyl sulfate (APS). In the assimilatory pathway APS is converted to 3'-phosphoadenylyl sulfate (PAPS) and then reduced to sulfite, and sulfite is further reduced to sulfide by the assimilatory sulfite reductase. In the dissimilatory pathway APS is directly reduced to sulfite, and sulfite is further reduced to sulfide by the dissimilatory sulfite reductase. The capacity for oxidation of sulfur is quite widespread among bacteria and archaea, comprising phototrophs and chemolithoautotrophs. The SOX (sulfur-oxidation) system is a well-known sulfur oxidation pathway and is found in both photosynthetic and non-photosynthetic sulfur-oxidizing bacteria. Green sulfur bacteria and purple sulfur bacteria carry out anoxygenic photosynthesis with reduced sulfur compounds such as sulfide and elemental sulfur, as well as thiosulfate (in some species with the SOX system), as the electron donor for photoautotrophic growth. In some chemolithoautotrophic sulfur oxidizers (such as Thiobacillus denitrificans), it has been suggested that dissimilatory sulfur reduction enzymes operate in the reverse direction, forming a sulfur oxidation pathway from sulfite to APS and then to sulfate.

Assimilatory sulfate reduction, sulfate => H2S (module M00176, complete in this genome):
Step 1: Sulfate <=> Adenylyl sulfate. ATP + Sulfate <=> Diphosphate + Adenylyl sulfate (R00529, EC 2.7.7.4). Catalysed by sulfate adenylyltransferase subunit 1: cysN (MRY16398_10480); sulfate adenylyltransferase subunit 2: cysD (MRY16398_10470).
Step 2: Adenylyl sulfate => 3'-Phosphoadenylyl sulfate. ATP + Adenylyl sulfate <=> ADP + 3'-Phosphoadenylyl sulfate (R00509, EC 2.7.1.25). Catalysed by adenylylsulfate kinase: cysC (MRY16398_10490).
Step 3: 3'-Phosphoadenylyl sulfate => Sulfite. Thioredoxin + 3'-Phosphoadenylyl sulfate <=> Thioredoxin disulfide + Sulfite + Adenosine 3',5'-bisphosphate (R02021, EC 1.8.4.8). Catalysed by phosphoadenosine phosphosulfate reductase: cysH (MRY16398_10360).
Step 4: Sulfite <=> Hydrogen sulfide. Hydrogen sulfide + 3 NADP+ + 3 H2O <=> Sulfite + 3 NADPH + 3 H+ (R00858, EC 1.8.1.2). Catalysed by sulfite reductase (NADPH) flavoprotein alpha-component: cysJ (MRY16398_10340); sulfite reductase (NADPH) hemoprotein beta-component: cysI (MRY16398_10350).

Cysteine biosynthesis, serine => cysteine (module M00021, complete in this genome):
Step 1: L-Serine => O-Acetyl-L-serine. L-Serine + Acetyl-CoA <=> O-Acetyl-L-serine + CoA (R00586, EC 2.3.1.30). Catalysed by serine O-acetyltransferase: cysE (MRY16398_01430), MRY16398_08340.
Step 2: O-Acetyl-L-serine + Hydrogen sulfide => L-Cysteine. O-Acetyl-L-serine + Hydrogen sulfide <=> L-Cysteine + Acetate (R00897, EC 2.5.1.47). Catalysed by cysteine synthase: MRY16398_43940, MRY16398_14730.

Further reactions:
3'-Phosphoadenylyl sulfate => Adenylyl sulfate. 3'-Phosphoadenylyl sulfate + H2O <=> Adenylyl sulfate + Orthophosphate (R00508, EC 3.1.3.7). Catalysed by 3'(2'), 5'-bisphosphate nucleotidase: cysQ (MRY16398_50440).
O-Succinyl-L-homoserine + Hydrogen sulfide => Succinate + L-Homocysteine. O-Succinyl-L-homoserine + Hydrogen sulfide <=> L-Homocysteine + Succinate (R01288, EC 2.5.1.48). Catalysed by cystathionine gamma-synthase: MRY16398_55120.
Dimethyl sulfoxide => Dimethyl sulfide. Dimethyl sulfide + Menaquinone + H2O <=> Dimethyl sulfoxide + Menaquinol (R09501, EC 1.8.5.3). Catalysed by anaerobic dimethyl sulfoxide reductase subunit A: MRY16398_38370; anaerobic dimethyl sulfoxide reductase subunit B: MRY16398_38360, MRY16398_26690; anaerobic dimethyl sulfoxide reductase subunit C: MRY16398_38350.
Thiosulfate => Sulfite. Thiosulfate + Cyanide ion <=> Sulfite + Thiocyanate (R01931, EC 2.8.1.1). Catalysed by thiosulfate/3-mercaptopyruvate sulfurtransferase: MRY16398_13710; thiosulfate sulfurtransferase: glpE (MRY16398_03750).
Tetrathionate => Thiosulfate. Tetrathionate + 2 e- <=> 2 Thiosulfate (R10150). Catalysed by tetrathionate reductase subunit A: ttrA (MRY16398_15510); tetrathionate reductase subunit B: ttrB (MRY16398_15490); tetrathionate reductase subunit C: ttrC (MRY16398_15500).
L-Homoserine => O-Succinyl-L-homoserine. Succinyl-CoA + L-Homoserine <=> CoA + O-Succinyl-L-homoserine (R01777, EC 2.3.1.46). Catalysed by homoserine O-succinyltransferase/O-acetyltransferase: metA (MRY16398_53510).
Alkanesulfonate => Sulfite. Alkanesulfonate + Reduced FMN + Oxygen <=> Aldehyde + FMN + Sulfite + H2O (R07210, EC 1.14.14.5). Catalysed by FMN reductase: MRY16398_37430.
Methanesulfonic acid => Sulfite. Methanesulfonic acid + Reduced FMN + Oxygen <=> FMN + Sulfite + H2O + Formaldehyde (R10206, EC 1.14.14.34, 1.14.14.5). Catalysed by FMN reductase: MRY16398_37430.

Other genes on the map:
cysP (MRY16398_14640): thiosulfate transporter subunit [K02048]
MRY16398_55380: sulfate transporter subunit [K23163]
MRY16398_14650: sulfate/thiosulfate transporter subunit [K02046]
MRY16398_14660: sulfate/thiosulfate transporter permease subunit [K02047]
cysA (MRY16398_14670): sulfate/thiosulfate import ATP-binding protein CysA [K02045; EC 7.3.2.3]
MRY16398_50790: taurine ABC transporter substrate-binding protein [K15551]
tauC (MRY16398_50780): taurine transport system permease protein TauC [K15552]
MRY16398_42020: ABC transporter substrate-binding protein [K15553]
MRY16398_42000: ABC transporter permease [K15554]
MRY16398_42010: sulfonate ABC transporter ATP-binding lipoprotein [K15555; EC 7.6.2.14]

Modules complete in this genome:
Cysteine biosynthesis, serine => cysteine (M00021)
Assimilatory sulfate reduction, sulfate => H2S (M00176)
